Organism: Brachypodium distachyon

Inferred computationally, by protein orthology, from the curated rice pathway; names of forms and residue numbers follow that pathway's proteins.

Steps:

Step 1. stachyose synthase
Inputs: galactinol + raffinose
Outputs: myo-inositol + stachyose
Compartment: cytosol
Catalyst: LOC100832989, hydrolase activity, hydrolyzing O-glycosyl compounds (EC 3.2.1)
Where:
  galactinol = alpha-D-galactosyl-(1->3)-1D-myo-inositol

Members (1): LOC100832989

Pathway: Stachyose biosynthesis
Plant Reactome R-BDI-1119417; GO: stachyose biosynthetic process (GO:0033532)

Part of: Carbohydrate metabolism